Gut microbiome atlas model msp_0793: Glycerolipid metabolism
Organism: unclassified Clostridiales Family XIII. Incertae Sedis (metagenomic species pangenome msp_0793)
11 reactions.
The model file names no subsystems; reactions are grouped by the subsystem or pathway that their identifiers have in BiGG, VMH, KEGG or MetaCyc, so a group may be only a fragment of its pathway.

1. Glycerol:NAD+ oxidoreductase, EC 1.1.1.6
   NADH + H+ + Glycerone -> NAD + Glycerol  (cytosol)

2. ATP:glycerol 3-phosphotransferase, EC 2.7.1.30
   ATP + Glycerol -> ADP + Glycerol-3-phosphate  (cytosol)

3. acyl-CoA:sn-glycerol-3-phosphate 1-O-acyltransferase, EC 2.3.1.15
   Glycerol-3-phosphate + Acyl-CoA -> CoA + 1-Acyl-sn-glycerol 3-phosphate  (cytosol)

4. 1-acylglycerol-3-phosphate O-acyltransferase, EC 2.3.1.51
   1-Acyl-sn-glycerol 3-phosphate + Acyl-CoA -> CoA + 1,2-diacyl-sn-glycerol 3-phosphate  (cytosol)

5. Glycerol:NAD+ oxidoreductase, EC 1.1.1.1, 1.1.1.2, 1.1.1.21, 1.1.1.72
   NADH + H+ + D-Glyceraldehyde -> NAD + Glycerol  (cytosol)

6. Glycerol:NADP+ oxidoreductase, EC 1.1.1.1, 1.1.1.2, 1.1.1.21, 1.1.1.72
   NADPH + H+ + D-Glyceraldehyde -> NADP + Glycerol  (cytosol)

7. D-Glyceraldehyde:NAD+ oxidoreductase, EC 1.2.1.3
   H2O + NAD + D-Glyceraldehyde -> NADH + 2 H+ + Glycerate  (cytosol)

8. Phosphatidylglycerol:membrane-derived-oligosaccharide-D-glucose, EC 2.7.8.20
   Phosphatidylglycerol + Diglucosyl-diacylglycerol <-> 1,2-Diacyl-sn-glycerol + Glycerophosphoglycoglycerolipid  (cytosol)

9. ATP:1,2-diacylglycerol 3-phosphotransferase, EC 2.7.1.107
   ATP + 1,2-Diacyl-sn-glycerol -> ADP + 1,2-diacyl-sn-glycerol 3-phosphate  (cytosol)

10. 1,2-Diacyl-sn-glycerol acylhydrolase, EC 3.1.1.3, 3.1.1.79
   H2O + 1,2-Diacyl-sn-glycerol -> Carboxylic acid + H+ + Glyceride  (cytosol)

11. Glycerol-ester acylhydrolase, EC 3.1.1.23, 3.1.1.79
   H2O + Glyceride -> Carboxylic acid + H+ + Glycerol  (cytosol)